# Protein homeostasis > proteolysis > metallopeptidase activities > carboxypeptidase activities > M28-class carboxypeptidase

Organism: Arabidopsis thaliana
Source: MapMan bin assignment (PLAZA 5.0)

Genes assigned to this bin (5):
AMP1 AT1G67420 AT4G07670 AT5G19740 AT5G20660

Identifier: 19.4.5.7.3
Parent bin: Protein homeostasis > proteolysis > metallopeptidase activities > carboxypeptidase activities
